Pathway: One carbon pool by folate - Deinococcus taeanensis
KEGG pathway dtae00670
Organism: Deinococcus taeanensis (Prokaryotes > Bacteria > Deinococcota > Deinococcus)
Genes are placed on KEGG's reference pathway by orthology. The organism may not use every step.
Class: Metabolism > Metabolism of cofactors and vitamins

[C1-unit interconversion, prokaryotes (module M00140, partly present)]
1. Tetrahydrofolate <=> 5,10-Methylenetetrahydrofolate. 5,10-Methylenetetrahydrofolate + Glycine + H2O <=> Tetrahydrofolate + L-Serine (R00945, EC 2.1.2.1). Catalysed by glycine hydroxymethyltransferase: LAJ19_01085.
2. 5,10-Methylenetetrahydrofolate <=> 5,10-Methenyltetrahydrofolate. 5,10-Methylenetetrahydrofolate + NADP+ <=> 5,10-Methenyltetrahydrofolate + NADPH (R01220, EC 1.5.1.5). Catalysed by methylenetetrahydrofolate dehydrogenase (NADP+) / methenyltetrahydrofolate cyclohydrolase: folD (LAJ19_05485), LAJ19_07880.
3. 5,10-Methenyltetrahydrofolate <=> 10-Formyltetrahydrofolate. 5,10-Methenyltetrahydrofolate + H2O <=> 10-Formyltetrahydrofolate + H+ (R01655, EC 3.5.4.9). Catalysed by methylenetetrahydrofolate dehydrogenase (NADP+) / methenyltetrahydrofolate cyclohydrolase: folD, LAJ19_07880.
4. 10-Formyltetrahydrofolate <=> Tetrahydrofolate. Reaction R00943. No gene is listed for this step.

[Further reactions]
- L-Methionine => S-Adenosyl-L-methionine. Orthophosphate + Diphosphate + S-Adenosyl-L-methionine <=> ATP + L-Methionine + H2O (R00177, EC 2.5.1.6). Catalysed by S-adenosylmethionine synthetase: metK (LAJ19_13645).
- 5-Methyltetrahydrofolate <=> Tetrahydrofolate. 5-Methyltetrahydrofolate + L-Homocysteine <=> Tetrahydrofolate + L-Methionine (R00946, EC 2.1.1.13). Catalysed by 5-methyltetrahydrofolate--homocysteine methyltransferase: metH (LAJ19_06910).
- Tetrahydrofolate <=> 5,10-Methylenetetrahydrofolate. [Protein]-S8-aminomethyldihydrolipoyllysine + Tetrahydrofolate <=> Dihydrolipoylprotein + 5,10-Methylenetetrahydrofolate + Ammonia (R04125, EC 2.1.2.10). Catalysed by glycine cleavage system T protein (aminomethyltransferase): gcvT (LAJ19_10040).
- 5,10-Methylenetetrahydrofolate <=> Dihydrofolate. dUMP + 5,10-Methylenetetrahydrofolate <=> Dihydrofolate + dTMP (R02101, EC 2.1.1.45). Catalysed by thymidylate synthase: LAJ19_13005.
- Dihydrofolate <=> Tetrahydrofolate. Tetrahydrofolate + NAD+ <=> Dihydrofolate + NADH + H+ (R00936, EC 1.5.1.3). Catalysed by dihydrofolate reductase: LAJ19_12995.
- Dihydrofolate <=> Tetrahydrofolate. Tetrahydrofolate + NADP+ <=> Dihydrofolate + NADPH + H+ (R00939, EC 1.5.1.3). Catalysed by dihydrofolate reductase: LAJ19_12995.
- 5,10-Methenyltetrahydrofolate => Folinic acid. Folinic acid <=> 5,10-Methenyltetrahydrofolate + H2O (R02300, EC 2.1.2.10). Catalysed by glycine cleavage system T protein (aminomethyltransferase): gcvT.
- Folinic acid => 5,10-Methenyltetrahydrofolate. ATP + Folinic acid + H+ <=> ADP + Orthophosphate + 5,10-Methenyltetrahydrofolate (R02301, EC 6.3.3.2). Catalysed by 5-formyltetrahydrofolate cyclo-ligase: LAJ19_10020, LAJ19_11575.
- 5,10-Methenyltetrahydrofolate => Tetrahydrofolate. 5'-Phosphoribosylglycinamide + 5,10-Methenyltetrahydrofolate + H2O <=> 5'-Phosphoribosyl-N-formylglycinamide + Tetrahydrofolate (R04326, EC 2.1.2.2). Catalysed by phosphoribosylglycinamide formyltransferase 1: LAJ19_04665.
- 10-Formyltetrahydrofolate <=> Tetrahydrofolate. 10-Formyltetrahydrofolate + 5'-Phosphoribosylglycinamide <=> Tetrahydrofolate + 5'-Phosphoribosyl-N-formylglycinamide (R04325, EC 2.1.2.2). Catalysed by phosphoribosylglycinamide formyltransferase 1: LAJ19_04665.
- 10-Formyltetrahydrofolate <=> Tetrahydrofolate. 10-Formyltetrahydrofolate + 1-(5'-Phosphoribosyl)-5-amino-4-imidazolecarboxamide <=> Tetrahydrofolate + 1-(5'-Phosphoribosyl)-5-formamido-4-imidazolecarboxamide (R04560, EC 2.1.2.3). Catalysed by phosphoribosylaminoimidazolecarboxamide formyltransferase / IMP cyclohydrolase: purH (LAJ19_09065).
- Folate => Tetrahydrofolate. Tetrahydrofolate + 2 NAD+ <=> Folate + 2 NADH + 2 H+ (R00937, EC 1.5.1.3). Catalysed by dihydrofolate reductase: LAJ19_12995.
- Folate => Tetrahydrofolate. Tetrahydrofolate + 2 NADP+ <=> Folate + 2 NADPH + 2 H+ (R00940, EC 1.5.1.3). Catalysed by dihydrofolate reductase: LAJ19_12995.
- Folate <=> Dihydrofolate. Dihydrofolate + NAD+ <=> Folate + NADH + H+ (R02235, EC 1.5.1.3). Catalysed by dihydrofolate reductase: LAJ19_12995.
- Folate <=> Dihydrofolate. Dihydrofolate + NADP+ <=> Folate + NADPH + H+ (R02236, EC 1.5.1.3). Catalysed by dihydrofolate reductase: LAJ19_12995.

[Other genes on the map]
- gcvP (LAJ19_10050): aminomethyl-transferring glycine dehydrogenase [K00281; EC 1.4.4.2]
- lpdA (LAJ19_00385): dihydrolipoyl dehydrogenase [K00382; EC 1.8.1.4]
- lpdA (LAJ19_12105): dihydrolipoyl dehydrogenase [K00382; EC 1.8.1.4]
- gcvH (LAJ19_10045): glycine cleavage system protein GcvH [K02437]

[Modules complete in this genome]
- Glycine cleavage system (M00621)
